# Cellular respiration > oxidative phosphorylation > cytochrome c oxidase complex > accessory assembly components > component COX15

Organism: Brachypodium distachyon
Source: MapMan bin assignment (PLAZA 5.0)

Genes assigned to this bin (1):
- LOC100832063 (cytochrome c oxidase assembly protein COX15)

Identifier: 2.4.5.2.3
Parent bin: Cellular respiration > oxidative phosphorylation > cytochrome c oxidase complex > accessory assembly components
